Fructose and mannose metabolism in Ixodes scapularis
Subsystem of Path2Models BMID000000141929, a genome-scale metabolic model of Ixodes scapularis. It holds 17 reactions and 14 genes.
The model assigns no subsystems; reactions are grouped by the KEGG pathway of their KEGG reaction, so a group may be only a fragment of its pathway. Arrows are two-way because the pipeline did not curate directions.

1. D-fructose-1,6-bisphosphate D-glyceraldehyde-3-phosphate-lyase (glycerone-phosphate-forming) (MNXR2184_i), EC 4.1.2.13
   D-fructofuranose 1,6-bisphosphate(4-) <-> D-glyceraldehyde 3-phosphate + glycerone phosphate  (intracellular)
   Genes: IscW_ISCW011371

2. D-glyceraldehyde-3-phosphate aldose-ketose-isomerase (MNXR5115_i), EC 5.3.1.1
   glycerone phosphate <-> D-glyceraldehyde 3-phosphate  (intracellular)
   Genes: IscW_ISCW008869

3. D-Fructose 1-phosphate D-glyceraldehyde-3-phosphate-lyase (MNXR2185_i), EC 4.1.2.13
   D-glyceraldehyde + glycerone phosphate <-> D-fructofuranose 1-phosphate(2-)  (intracellular)
   Genes: IscW_ISCW011371

4. D-Fructose-1,6-bisphosphate 1-phosphohydrolase (MNXR39683_i), EC 3.1.3.11
   H2O + D-fructofuranose 1,6-bisphosphate(4-) <-> beta-D-fructofuranose 6-phosphate(2-) + phosphate  (intracellular)
   Genes: IscW_ISCW005292

5. ATP:D-fructose 6-phosphotransferase (MNXR35952_i), EC 2.7.1.1, 2.7.1.4
   H(+) + ADP + beta-D-fructofuranose 6-phosphate(2-) <-> beta-D-fructofuranose + ATP  (intracellular)
   Genes: IscW_ISCW012387

6. D-Glucitol:NAD+ 2-oxidoreductase (MNXR55906_i), EC 1.1.1.12, 1.1.1.14, 1.1.1.15, 1.1.1.9
   H(+) + NADH(2-) + beta-D-fructofuranose <-> D-glucitol + NAD(+)  (intracellular)
   Genes: IscW_ISCW022542

7. D-Glucitol:NADP+ 1-oxidoreductase (MNXR14891_i), EC 1.1.1.21
   H(+) + NADPH + alpha-D-glucose <-> D-glucitol + NADP(+)  (intracellular)
   Genes: IscW_ISCW002128

8. GDP-L-fucose:NADP+ 4-oxidoreductase (3,5-epimerizing) (MNXR2597_i), EC 1.1.1.271
   H(+) + GDP-4-dehydro-6-deoxy-alpha-D-mannose(2-) + NADPH <-> GDP-beta-L-fucose(2-) + NADP(+)  (intracellular)
   Genes: IscW_ISCW024796

9. GTP:beta-L-fucose-1-phosphate guanylyltransferase (MNXR1932_i), EC 2.7.7.30
   H(+) + beta-L-fucose 1-phosphate(2-) + GTP <-> diphosphate(3-) + GDP-beta-L-fucose(2-)  (intracellular)
   Genes: IscW_ISCW008341

10. GTP:alpha-D-mannose-1-phosphate guanylyltransferase (MNXR3412_i), EC 2.7.7.13
   H(+) + GTP + alpha-D-mannose 1-phosphate(2-) <-> diphosphate(3-) + GDP-alpha-D-mannose  (intracellular)
   Genes: IscW_ISCW015357 or IscW_ISCW019597

11. GDP:D-mannose-1-phosphate guanylyltransferase (MNXR55693_i), EC 2.7.7.22
   H(+) + GDP-alpha-D-mannose + phosphate <-> H(+) + GDP(2-) + alpha-D-mannose 1-phosphate(2-)  (intracellular)
   Genes: IscW_ISCW015357 or IscW_ISCW019597

12. D-mannose 6-phosphate 1,6-phosphomutase (MNXR4351_i), EC 5.4.2.8
   alpha-D-mannose 1-phosphate(2-) <-> D-mannopyranose 6-phosphate(2-)  (intracellular)
   Genes: IscW_ISCW014574

13. ATP:D-mannose 6-phosphotransferase (MNXR2949_i), EC 2.7.1.1, 2.7.1.7
   H(+) + D-mannopyranose 6-phosphate(2-) + ADP <-> D-mannopyranose + ATP  (intracellular)
   Genes: IscW_ISCW012387

14. Protein-N(pai)-phosphohistidine:sugar N(pai)-phosphotransferase (MNXR15097_i), EC 2.7.1.69
   2 H(+) + D-mannopyranose 6-phosphate(2-) + Protein histidine <-> D-mannopyranose + Protein N(pi)-phospho-L-histidine  (intracellular)
   Genes: IscW_ISCW012387

15. D-mannose-6-phosphate aldose-ketose-isomerase (MNXR35641_i), EC 5.3.1.8
   beta-D-fructofuranose 6-phosphate(2-) <-> D-mannopyranose 6-phosphate(2-)  (intracellular)
   Genes: IscW_ISCW010706

16. beta-D-fructose-2,6-bisphosphate 2-phosphohydrolase (MNXR35756_i), EC 3.1.3.25, 3.1.3.46
   H2O + beta-D-fructofuranose 2,6-bisphosphate(4-) <-> beta-D-fructofuranose 6-phosphate(2-) + phosphate  (intracellular)
   Genes: IscW_ISCW008488 or IscW_ISCW020485

17. ATP:D-fructose-6-phosphate 1-phosphotransferase (MNXR39694_i), EC 2.7.1.11
   H(+) + D-fructofuranose 1,6-bisphosphate(4-) + ADP <-> ATP + beta-D-fructofuranose 6-phosphate(2-)  (intracellular)
   Genes: IscW_ISCW005292

Genes: IscW_ISCW011371, IscW_ISCW008869, IscW_ISCW005292, IscW_ISCW002128, IscW_ISCW022542, IscW_ISCW012387, IscW_ISCW008488, IscW_ISCW020485, IscW_ISCW010706, IscW_ISCW014574, IscW_ISCW008341, IscW_ISCW024796, IscW_ISCW015357, IscW_ISCW019597